Organism: Dianthus caryophyllus
Source: PlantRegMap
Method: promoter scan with the factor's binding motif, no further support

Genes with the motif in their promoter (524):
Dca51713, Dca13813, Dca44087, Dca38840, Dca57896, Dca32141, Dca7246, Dca5179, Dca5177, Dca40868, Dca30523, Dca38083, Dca62448, Dca12556, Dca31917, Dca26433, Dca3883, Dca48083, Dca13917, Dca54341, Dca4069, Dca54749, Dca15865, Dca13372, Dca18426,
Dca49584, Dca2464, Dca3360, Dca56069, Dca23058, Dca18309, Dca54101, Dca18832, Dca33922, Dca34245, Dca10170, Dca35924, Dca29878, Dca31490, Dca12904, Dca38269, Dca54777, Dca9785, Dca27827, Dca35288, Dca45305, Dca25674, Dca1268, Dca16880, Dca44232,
Dca25459, Dca21358, Dca16522, Dca36899, Dca32679, Dca32026, Dca4472, Dca20340, Dca58917, Dca2335, Dca47426, Dca43827, Dca12414, Dca24261, Dca27867, Dca34387, Dca52178, Dca62167, Dca17961, Dca13973, Dca22854, Dca46982, Dca30147, Dca16281, Dca61258,
Dca25981, Dca48826, Dca43481, Dca8163, Dca44899, Dca47831, Dca61403, Dca11628, Dca35656, Dca52177, Dca59328, Dca6583, Dca50363, Dca33164, Dca41985, Dca59262, Dca4254, Dca57700, Dca46856, Dca37760, Dca22178, Dca28581, Dca39448, Dca62568, Dca57357,
Dca31376, Dca48102, Dca3983, Dca32853, Dca38665, Dca42768, Dca58621, Dca61414, Dca41879, Dca28488, Dca14247, Dca19196, Dca29752, Dca24981, Dca39829, Dca55947, Dca5176, Dca1969, Dca9209, Dca37710, Dca27795, Dca10875, Dca12043, Dca44801, Dca27746,
Dca52081, Dca29201, Dca24625, Dca29842, Dca35180, Dca59492, Dca32350, Dca21538, Dca2353, Dca60749, Dca51806, Dca57061, Dca36152, Dca62207, Dca2574, Dca12298, Dca59747, Dca1336, Dca50314, Dca58998, Dca45037, Dca56602, Dca52868, Dca49362, Dca53455,
Dca31882, Dca19192, Dca45536, Dca49240, Dca57650, Dca7533, Dca5017, Dca35252, Dca28954, Dca15660, Dca6020, Dca6209, Dca20784, Dca38244, Dca47273, Dca36416, Dca9931, Dca39314, Dca3583, Dca22593, Dca30085, Dca31569, Dca13396, Dca35268, Dca31409,
Dca19961, Dca23717, Dca9164, Dca53124, Dca34360, Dca59117, Dca25202, Dca50233, Dca3933, Dca32562, Dca25706, Dca6076, Dca3030, Dca51706, Dca11224, Dca3581, Dca21565, Dca713, Dca37333, Dca8828, Dca4981, Dca18280, Dca30434, Dca61853, Dca20882,
Dca19194, Dca13852, Dca57922, Dca61662, Dca60907, Dca6617, Dca5989, Dca41776, Dca13868, Dca21511, Dca25930, Dca24722, Dca36679, Dca39925, Dca5016, Dca50511, Dca54703, Dca35361, Dca18928, Dca4038, Dca2054, Dca41921, Dca23983, Dca20101, Dca3633,
Dca6093, Dca5125, Dca48163, Dca6502, Dca22901, Dca9068, Dca40598, Dca9971, Dca23420, Dca31092, Dca16168, Dca39378, Dca26361, Dca44825, Dca14298, Dca12991, Dca49040, Dca1302, Dca33435, Dca7199, Dca6529, Dca30946, Dca28132, Dca54606, Dca50875,
Dca30708, Dca16925, Dca2212, Dca25617, Dca11892, Dca55512, Dca20734, Dca26636, Dca19503, Dca40295, Dca50006, Dca40851, Dca48323, Dca23259, Dca20229, Dca54520, Dca46339, Dca36696, Dca10700, Dca58017, Dca18310, Dca57608, Dca6704, Dca45593, Dca51365,
Dca15311, Dca51025, Dca46389, Dca31658, Dca19232, Dca1269, Dca51912, Dca17358, Dca16174, Dca52864, Dca6584, Dca29985, Dca31141, Dca42679, Dca15167, Dca58635, Dca38287, Dca32567, Dca37599, Dca44211, Dca16683, Dca17532, Dca40805, Dca57674, Dca48954,
Dca6228, Dca24399, Dca545, Dca46745, Dca31117, Dca32808, Dca39696, Dca12031, Dca30987, Dca26376, Dca46652, Dca11969, Dca45005, Dca27721, Dca18830, Dca43306, Dca33892, Dca33324, Dca6118, Dca18388, Dca44901, Dca24237, Dca19849, Dca46749, Dca30203,
Dca56229, Dca16885, Dca60157, Dca51917, Dca32267, Dca5752, Dca12316, Dca10915, Dca27888, Dca12263, Dca41473, Dca34496, Dca42468, Dca38354, Dca23275, Dca7592, Dca5285, Dca1524, Dca52119, Dca252, Dca4579, Dca39975, Dca54068, Dca8509, Dca18337,
Dca30549, Dca57134, Dca5638, Dca46385, Dca7398, Dca36382, Dca43375, Dca51942, Dca12930, Dca34623, Dca44084, Dca12843, Dca11306, Dca55099, Dca35786, Dca22459, Dca33307, Dca56374, Dca46624, Dca26341, Dca12411, Dca30553, Dca50829, Dca56068, Dca34782,
Dca28395, Dca21622, Dca51621, Dca15979, Dca15008, Dca12318, Dca27509, Dca44242, Dca35127, Dca8508, Dca38081, Dca7794, Dca8979, Dca6694, Dca13593, Dca48915, Dca12415, Dca14439, Dca57153, Dca58869, Dca42480, Dca35548, Dca56316, Dca46188, Dca8827,
Dca26285, Dca33143, Dca9156, Dca12172, Dca6979, Dca2910, Dca28811, Dca26578, Dca56228, Dca4141, Dca17943, Dca34563, Dca37201, Dca45676, Dca46384, Dca4473, Dca13023, Dca14713, Dca13815, Dca26, Dca49939, Dca58549, Dca9322, Dca42728, Dca38154,
Dca48540, Dca40999, Dca44626, Dca49984, Dca12539, Dca62563, Dca43480, Dca38297, Dca36809, Dca41459, Dca10804, Dca29244, Dca10704, Dca53544, Dca41572, Dca9742, Dca36417, Dca40597, Dca1494, Dca53238, Dca38793, Dca44212, Dca22472, Dca22203, Dca40801,
Dca16736, Dca29348, Dca24185, Dca8750, Dca31489, Dca30513, Dca40091, Dca44754, Dca250, Dca18833, Dca60628, Dca17373, Dca42640, Dca58322, Dca56739, Dca56158, Dca27433, Dca32002, Dca30841, Dca2755, Dca7086, Dca6999, Dca50602, Dca36208, Dca56601,
Dca24881, Dca48387, Dca55851, Dca52866, Dca38996, Dca61585, Dca36491, Dca2083, Dca12561, Dca33934, Dca55149, Dca10046, Dca22276, Dca44540, Dca59641, Dca62335, Dca3511, Dca9732, Dca46687, Dca58550, Dca37744, Dca4684, Dca24401, Dca53889, Dca2794,
Dca45222, Dca32042, Dca39214, Dca18978, Dca61966, Dca55893, Dca40009, Dca10878, Dca16474, Dca6970, Dca11627, Dca59265, Dca58371, Dca32139, Dca53529, Dca51896, Dca30881, Dca33744, Dca43284, Dca31405, Dca10564, Dca36595, Dca19450, Dca57690

Regulon: Dca12447 targets
